A KEGG organism pathway
Organism: Chryseobacterium suipulveris (Prokaryotes > Bacteria > Bacteroidota > Chryseobacterium)
The steps and any description are KEGG's general ones. This genome's genes are matched to them by orthology.
Only part of this genome's gene assignments is listed here.

Reaction sequence 1 (genes listed for only part of it):
Step 1: 3-Phospho-D-glycerate => 3-Phosphonooxypyruvate. 3-Phospho-D-glycerate + NAD+ <=> 3-Phosphonooxypyruvate + NADH + H+ (R01513, EC 1.1.1.95). Catalysed by D-3-phosphoglycerate dehydrogenase / 2-oxoglutarate reductase: MTP09_04060, MTP09_08625, MTP09_13405.
Step 2: 3-Phosphonooxypyruvate => O-Phospho-L-serine. O-Phospho-L-serine + 2-Oxoglutarate <=> 3-Phosphonooxypyruvate + L-Glutamate (R04173, EC 2.6.1.52). Catalysed by phosphoserine aminotransferase: serC (MTP09_08620).
Step 3: O-Phospho-L-serine => L-Serine. Reaction R00582.

Reaction sequence 2 (genes listed for only part of it):
Step 1: Formaldehyde => Glycerone. Reaction R01440.
Step 2: Glycerone => Glycerone phosphate. Reaction R01011.
Step 3: Glycerone phosphate <=> D-Fructose 1,6-bisphosphate. D-Fructose 1,6-bisphosphate <=> Glycerone phosphate + D-Glyceraldehyde 3-phosphate (R01068, EC 4.1.2.13). Catalysed by fructose-bisphosphate aldolase, class II: fbaA (MTP09_00500).
Step 4: D-Fructose 1,6-bisphosphate => D-Fructose 6-phosphate. D-Fructose 1,6-bisphosphate + H2O <=> D-Fructose 6-phosphate + Orthophosphate (R00762, EC 3.1.3.11). Catalysed by fructose-1,6-bisphosphatase I: fbp (MTP09_03370).

Further reactions:
- Glycine => L-Serine. 5,10-Methylenetetrahydrofolate + Glycine + H2O <=> Tetrahydrofolate + L-Serine (R00945, EC 2.1.2.1). Catalysed by glycine hydroxymethyltransferase: MTP09_02395.
- 2-Phospho-D-glycerate <=> Phosphoenolpyruvate. 2-Phospho-D-glycerate <=> Phosphoenolpyruvate + H2O (R00658, EC 4.2.1.11). Catalysed by enolase 1/2/3: eno (MTP09_12315).
- Phosphoenolpyruvate => Oxaloacetate. Orthophosphate + Oxaloacetate <=> H2O + Phosphoenolpyruvate + CO2 (R00345, EC 4.1.1.31). Catalysed by phosphoenolpyruvate carboxylase: MTP09_04885.
- Oxaloacetate => (S)-Malate. (S)-Malate + NAD+ <=> Oxaloacetate + NADH + H+ (R00342, EC 1.1.1.37). Catalysed by malate dehydrogenase: MTP09_02785.
- Coenzyme M 7-mercaptoheptanoylthreonine-phosphate heterodisulfide => Coenzyme B + Coenzyme M. Coenzyme M 7-mercaptoheptanoylthreonine-phosphate heterodisulfide + Dihydromethanophenazine <=> Coenzyme B + Coenzyme M + Methanophenazine (R04540, EC 1.8.98.1). Catalysed by heterodisulfide reductase subunit D: MTP09_13560.
- Acetate <=> Acetyl-CoA. ATP + Acetate + CoA <=> AMP + Diphosphate + Acetyl-CoA (R00235, EC 6.2.1.1). Catalysed by acetyl-CoA synthetase: acs (MTP09_06875).
- (2R)-3-Sulfolactate => 3-Sulfopyruvate. (2R)-3-Sulfolactate + NAD+ <=> 3-Sulfopyruvate + NADH + H+ (R07136, EC 1.1.1.37). Catalysed by malate dehydrogenase: MTP09_02785.
- D-Fructose 6-phosphate => D-Fructose 1,6-bisphosphate. ATP + D-Fructose 6-phosphate <=> ADP + D-Fructose 1,6-bisphosphate (R00756, EC 2.7.1.11). Catalysed by 6-phosphofructokinase 1: pfkA (MTP09_10030).
- L-Serine => 5,10-Methylenetetrahydromethanopterin. L-Serine + 5,6,7,8-Tetrahydromethanopterin <=> 5,10-Methylenetetrahydromethanopterin + Glycine + H2O (R09099, EC 2.1.2.1). Catalysed by glycine hydroxymethyltransferase: MTP09_02395.
- 2-Phospho-D-glycerate <=> 3-Phospho-D-glycerate (R01518, EC 5.4.2.12). Catalysed by 2,3-bisphosphoglycerate-independent phosphoglycerate mutase: gpmI (MTP09_07885).

The pathway described above: Methane metabolism - Chryseobacterium suipulveris
KEGG pathway csup00680
Class: Metabolism > Energy metabolism
